Organism: birdstrike environmental sample. Proteins placed by automatic annotation (unreviewed entries).

Member: cytochrome-c oxidase (EC 7.1.1.9). Genes: COXI (G9I0X5)
  4 Fe(II)-[cytochrome c] + O2 + 8 H(+)(in) = 4 Fe(III)-[cytochrome c] + 2 H2O + 4 H(+)(out) [RHEA:11436]
Other members. Genes: COXI (G9I0Y6)

Pathway: oxidative phosphorylation (energy metabolism) in birdstrike environmental sample.
